Malonyl-CoA biosynthesis in Prochlorococcus marinus subsp. marinus str. CCMP1375

Class: Lipid metabolism. Proteins placed by automatic annotation (unreviewed entries).

Sub-pathway: malonyl-CoA from acetyl-CoA
Step 1 of 1: biotin carboxylase (EC 6.3.4.14). Genes: accC (Pro_0074, Q7VED9)
  N(6)-biotinyl-L-lysyl-[protein] + hydrogencarbonate + ATP = N(6)-carboxybiotinyl-L-lysyl-[protein] + ADP + phosphate + H(+) [RHEA:13501]
